Organism: Cuculus canorus. Proteins placed by automatic annotation (unreviewed entries).

Sub-pathway: pyridoxal 5'-phosphate from pyridoxal
Step 1 of 1: pyridoxal kinase (EC 2.7.1.35). Genes: N303_14977 (A0A091G4Q1)
  pyridoxal + ATP = pyridoxal 5'-phosphate + ADP + H(+) [RHEA:10224]
  pyridoxamine + ATP = pyridoxamine 5'-phosphate + ADP + H(+) [RHEA:25104]
  pyridoxine + ATP = pyridoxine 5'-phosphate + ADP + H(+) [RHEA:25108]

Sub-pathway: pyridoxal 5'-phosphate from pyridoxine 5'-phosphate
Step 1 of 1: pyridoxal 5'-phosphate synthase (EC 1.4.3.5). Genes: N303_08988 (A0A091FNZ3)
  pyridoxine 5'-phosphate + O2 = pyridoxal 5'-phosphate + H2O2 [RHEA:15149]
  pyridoxamine 5'-phosphate + O2 + H2O = pyridoxal 5'-phosphate + H2O2 + NH4(+) [RHEA:15817]

Pathway: pyridoxal 5'-phosphate salvage (cofactor metabolism) in Cuculus canorus.
